Acetyl-CoA biosynthesis in Desulfovibrio legallii

Class: Metabolic intermediate biosynthesis. Proteins placed by automatic annotation (unreviewed entries).

Sub-pathway: acetyl-CoA from acetate
Step 1 of 2: acetate kinase (EC 2.7.2.1). Genes: ackA (SAMN05192586_11187, A0A1G7NGK1), ackA (EB812_09235, A0A6H3FCX7)
  acetate + ATP = acetyl phosphate + ADP [RHEA:11352]
Step 2 of 2: phosphate acetyltransferase (EC 2.3.1.8). Genes: SAMN05192586_11186 (A0A1G7NGY8), EB812_09240 (A0A6H3FAL9)
  acetyl-CoA + phosphate = acetyl phosphate + CoA [RHEA:19521]
